Protein glycosylation in Brevibacterium jeotgali

Class: Protein modification. Proteins placed by automatic annotation (unreviewed entries).

Other members. Genes: BJEO58_01923 (A0A2H1L635)
